Organism: Methanoculleus marisnigri JR1. Proteins placed by automatic annotation (unreviewed entries).

Other members. Genes: Memar_0175 (A3CRV9), Memar_2235 (A3CXQ8)

Pathway: protein glycosylation (protein modification) in Methanoculleus marisnigri JR1.
